A KEGG organism pathway
Organism: Eleftheria terrae (Prokaryotes > Bacteria > Betaproteobacteria > Eleftheria)
Genes are placed on KEGG's reference pathway by orthology. The organism may not use every step.

## Reaction sequence 1
(1) UDP-glucose <=> UDP-alpha-D-galactose (R00291, EC 5.1.3.2). Catalysed by UDP-glucose 4-epimerase: galE (N7L95_20565).
(2) UDP-alpha-D-galactose <=> UDP-alpha-D-galactofuranose (R00505, EC 5.4.99.9). Catalysed by UDP-galactopyranose mutase: glf (N7L95_08060).

## Further reactions
  D-Galactose <=> alpha-D-Galactose (R10619, EC 5.1.3.3). Catalysed by aldose 1-epimerase: N7L95_02955, N7L95_17100.
  2-Dehydro-3-deoxy-D-galactonate => 2-Dehydro-3-deoxy-6-phospho-D-galactonate. ATP + 2-Dehydro-3-deoxy-D-galactonate <=> ADP + 2-Dehydro-3-deoxy-6-phospho-D-galactonate (R03387, EC 2.7.1.58). Catalysed by 2-dehydro-3-deoxygalactonokinase: N7L95_12675.
  2-Dehydro-3-deoxy-6-phospho-D-galactonate => D-Glyceraldehyde 3-phosphate. 2-Dehydro-3-deoxy-6-phospho-D-galactonate <=> Pyruvate + D-Glyceraldehyde 3-phosphate (R01064, EC 4.1.2.21). Catalysed by 2-dehydro-3-deoxyphosphogalactonate aldolase: N7L95_12670.
  Galactitol => D-Tagatose. Galactitol + NAD+ <=> D-Tagatose + NADH + H+ (R02928, EC 1.1.1.16). Catalysed by galactitol 2-dehydrogenase / sorbitol dehydrogenase: N7L95_14670.
  alpha-D-Glucose <=> alpha-D-Glucose 6-phosphate. ATP + alpha-D-Glucose <=> ADP + alpha-D-Glucose 6-phosphate (R01786, EC 2.7.1.2). Catalysed by glucokinase: glk (N7L95_00720), N7L95_00760, N7L95_14635.
  Sucrose => D-Glucose + D-Fructose. Sucrose + H2O <=> D-Fructose + D-Glucose (R00801, EC 3.2.1.20). Catalysed by alpha-glucosidase: N7L95_00750, malZ (N7L95_14350).
  D-Glucose 1-phosphate <=> UDP-glucose. UTP + D-Glucose 1-phosphate <=> Diphosphate + UDP-glucose (R00289, EC 2.7.7.9). Catalysed by UTP--glucose-1-phosphate uridylyltransferase: N7L95_07605, galU (N7L95_07715).

## Compounds on the reference map, across all species
UDP-glucose; D-Glucose; UDP-alpha-D-galactose; D-Fructose 6-phosphate; Sucrose; D-Fructose; D-Glucose 1-phosphate; Glycerone phosphate; Glycerol; D-Glyceraldehyde 3-phosphate; D-Galactose; myo-Inositol; D-Mannose; Lactose; alpha-D-Glucose; alpha-D-Galactose 1-phosphate; Raffinose; D-Glyceraldehyde; alpha-D-Glucose 6-phosphate; D-Sorbitol; D-Tagatose; D-Galactonate; alpha-D-Galactose; D-Tagatose 6-phosphate; D-Galactose 6-phosphate; N-Acetyl-D-galactosamine; 2-Dehydro-3-deoxy-D-galactonate; alpha-D-Galactosyl-(1->3)-1D-myo-inositol; 2-Dehydro-3-deoxy-6-phospho-D-galactonate; Stachyose; Galactitol; D-Galactosamine; D-Galactono-1,5-lactone; D-Galactono-1,4-lactone; UDP-alpha-D-galactofuranose; D-Tagatose 1,6-bisphosphate; Lactose 6'-phosphate; Melibiitol; Epimelibiose; 3-beta-D-Galactosyl-sn-glycerol; Melibiose; D-Gal alpha 1->6D-Gal alpha 1->6D-Glucose; Galactan; Galactitol 1-phosphate; N-Acetyl-D-galactosamine 6-phosphate; D-Galactosamine 6-phosphate

Name of this pathway: Galactose metabolism - Eleftheria terrae
KEGG pathway etb00052
Class: Metabolism > Carbohydrate metabolism

## Modules complete in this genome
  UDP-Galf biosynthesis, UDP-Glc => UDP-Galf (M01004)

## Related pathways
  Glycolysis / Gluconeogenesis; Pentose phosphate pathway; Pentose and glucuronate interconversions; Fructose and mannose metabolism; Amino sugar and nucleotide sugar metabolism
